One subsystem of Gut microbiome atlas model msp_1866, a genome-scale metabolic model of unclassified Clostridium (metagenomic species pangenome msp_1866): 17 reactions.
The model file names no subsystems; reactions are grouped by the subsystem or pathway that their identifiers have in BiGG, VMH, KEGG or MetaCyc, so a group may be only a fragment of its pathway.

1. beta-D-Glucoside glucohydrolase, EC 3.2.1.21
   H2O + CELB -> 2 beta-D-Glucose  (cytosol)

2. 1,4-beta-D-Glucan glucohydrolase, EC 3.2.1.74, 3.2.1.21
   H2O + CELB -> 2 D-Glucose  (cytosol)

3. Amylomaltase (maltotriose), EC 2.4.1.25
   Maltose + Amylotriose <-> D-Glucose + Maltotetraose  (cytosol)

4. Amylomaltase (maltotetraose), EC 2.4.1.25
   Maltose + Maltotetraose <-> D-Glucose + Maltopentaose  (cytosol)

5. Amylomaltase (maltopentaose), EC 2.4.1.25
   Maltose + Maltopentaose <-> D-Glucose + Maltohexaose  (cytosol)

6. Sucrose:orthophosphate alpha-D-glucosyltransferase, EC 2.4.1.7
   Phosphate + H+ + Sucrose <-> D-Fructose + Glucose-1-phosphate  (cytosol)

7. ATP:alpha-D-glucose-1-phosphate adenyltransferase, EC 2.7.7.27
   ATP + Glucose-1-phosphate <-> PPi + ADPglucose  (cytosol)

8. 1,4-alpha-D-Glucan:orthophosphate alpha-D-glucosyltransferase, EC 2.4.1.1
   Phosphate + H+ + Starch <-> Glucose-1-phosphate + Amylose  (cytosol)

9. UDPglucuronate 4-epimerase, EC 5.1.3.6
   UDPglucuronate <-> UDPgalacturonate  (cytosol)

10. Protein-N(pai)-phosphohistidine:sugar N(pai)-phosphotransferase, EC 2.7.1.69
   H+ + Sucrose + Protein N-pros-phosphohistidine -> 6-Phosphosucrose + Protein histidine  (cytosol)

11. Sucrose 6-phosphate fructohydrolase, EC 3.2.1.26
   H2O + 6-Phosphosucrose -> D-glucose-6-phosphate + D-Fructose  (cytosol)

12. Dextrin 6-alpha-D-glucanohydrolase, EC 3.2.1.33
   H2O + Starch -> D-Glucose + Amylose  (cytosol)

13. Cyclomaltodextrin dextrin-hydrolase (decyclizing), EC 3.2.1.54
   H2O + Cyclomaltodextrin -> Maltodextrin  (cytosol)

14. D-Glucoside glucohydrolase, EC 3.2.1.21
   H2O + D-Glucoside -> D-Glucose + ROH  (cytosol)

15. 1,4-alpha-D-Glucan maltohydrolase, EC 3.2.1.2
   Starch -> 4 D-Glucose + Maltose  (cytosol)

16. alpha-D-Glucoside glucohydrolase, EC 3.2.1.20
   H2O + Maltose -> 2 D-Glucose  (cytosol)

17. Protein-N(pai)-phosphohistidine:sugar N(pai)-phosphotransferase, EC 2.7.1.69
   H+ + Maltose + Protein N-pros-phosphohistidine -> maltose-6-phosphate + Protein histidine  (cytosol)

Subsystem: Starch and sucrose metabolism